EMBL GEMs Allokutzneria albata DSM 44149: Citric Acid Cycle
Organism: Allokutzneria albata DSM 44149
12 reactions and 20 genes.
The model file names no subsystems; reactions are grouped by the subsystem or pathway that their identifiers have in BiGG, VMH, KEGG or MetaCyc, so a group may be only a fragment of its pathway.

- CoA + S Succinyldihydrolipoamide -> Succinyl-CoA + Dihydrolipoamide in the cytosol. Oxoglutarate dehydrogenase (dihydrolipoamide S-succinyltransferase) (EC 2.3.1.61), encoded by WP_030428721.1 or WP_030429893.1.
- ATP + CoA + Succinate <-> ADP + Phosphate + Succinyl-CoA in the cytosol. Succinyl-CoA synthetase (ADP-forming) (EC 6.2.1.5), encoded by WP_030427490.1 and WP_030427491.1.
- Fumarate + Menaquinol 8 -> Menaquinone 8 + Succinate in the cytosol. Fumarate reductase, encoded by (WP_030426932.1 and WP_030426933.1 and WP_030426934.1 and WP_030426935.1) or (WP_030426932.1 and WP_030426933.1 and WP_030426934.1 and WP_030428630.1) or (WP_030426932.1 and WP_030426933.1 and WP_030426934.1 and WP_030428631.1).
- 2-Demethylmenaquinol 8 + Fumarate -> 2-Demethylmenaquinone 8 + Succinate in the cytosol. Fumarate reductase (EC 1.3.99.1), encoded by (WP_030426932.1 and WP_030426933.1 and WP_030426934.1 and WP_030426935.1) or (WP_030426932.1 and WP_030426933.1 and WP_030426934.1 and WP_030428630.1) or (WP_030426932.1 and WP_030426933.1 and WP_030426934.1 and WP_030428631.1).
- Fumarate + H2O <-> L-Malate in the cytosol. Fumarase (EC 4.2.1.2), encoded by WP_030427609.1 or WP_043810862.1.
- L-Malate + NAD+ <-> H+ + NADH + Oxaloacetate in the cytosol. Malate dehydrogenase (EC 1.1.1.37), encoded by WP_030429679.1 or WP_030433629.1.
- Acetyl-CoA + H2O + Oxaloacetate -> Citrate + CoA + H+ in the cytosol. Citrate synthase (EC 2.3.3.3), encoded by WP_030427070.1 or WP_052406808.1.
- Citrate <-> Isocitrate in the cytosol. Aconitase (EC 4.2.1.3), encoded by WP_043811445.1.
- Isocitrate + NADP+ <-> 2-Oxoglutarate + CO2 + NADPH in the cytosol. Isocitrate dehydrogenase (NADP) (EC 1.1.1.42), encoded by WP_030426953.1.
- 2-Oxoglutarate + H+ -> CO2 + Succinic semialdehyde in the cytosol. 2 oxoglutarate decarboxylase (EC 4.1.1.71), encoded by WP_081899942.1.
- Citrate -> Acetate + Oxaloacetate in the cytosol. Citrate lyase (EC 4.1.3.6), encoded by WP_030429503.1.
- FADH2 + Fumarate -> FAD + Succinate in the cytosol. Succinate dehydrogenase (EC 1.3.5.1), encoded by (WP_030426932.1 and WP_030426933.1 and WP_030426934.1 and WP_030426935.1) or (WP_030426932.1 and WP_030426933.1 and WP_030426934.1 and WP_030428630.1) or (WP_030426932.1 and WP_030426933.1 and WP_030426934.1 and WP_030428631.1).

Genes: WP_043811445.1, WP_030428721.1, WP_030429893.1, WP_030429503.1, WP_030427070.1, WP_052406808.1, WP_030426932.1, WP_030426933.1, WP_030426934.1, WP_030426935.1, WP_030428630.1, WP_030428631.1, WP_030427609.1, WP_043810862.1, WP_030426953.1, WP_030429679.1, WP_030433629.1, WP_081899942.1, WP_030427490.1, WP_030427491.1